HAP1: predicted functional interactions
Reactome functional interaction network. Organism: Homo sapiens.

HAP1 has a predicted functional interaction (classifier score) with AHI1 (0.91), HGS (0.91), SORT1 (0.91).